MapMan bin: RNA processing > mRNA silencing > miRNA pathway > AGO1-regulatory protein (SQN)
Species: Calamus simplicifolius
Database: MapMan bin assignment (PLAZA 5.0)
Identifier: 16.9.2.8
Parent bin: RNA processing > mRNA silencing > miRNA pathway

Genes assigned to this bin (3):
- CALSI_Maker00008896
- CALSI_Maker00022118
- CALSI_Maker00019220
